Menaquinone biosynthesis in Bacillus safensis

Class: Quinol/quinone metabolism. Proteins placed by automatic annotation (unreviewed entries).

Sub-pathway: menaquinol from 1,4-dihydroxy-2-naphthoate
Step 1 of 2: 1,4-dihydroxy-2-naphthoate polyprenyltransferase (EC 2.5.1.74). Genes: menA (FX981_02566, A0A5C0WJD2)
  an all-trans-polyprenyl diphosphate + 1,4-dihydroxy-2-naphthoate + H(+) = a 2-demethylmenaquinol + CO2 + diphosphate [RHEA:26478]
Step 2 of 2: demethylmenaquinone methyltransferase (EC 2.1.1.163). Genes: menG (FX981_03278, A0A5C0WLG2)
  a 2-demethylmenaquinol + S-adenosyl-L-methionine = a menaquinol + S-adenosyl-L-homocysteine + H(+) [RHEA:42640]

Not placed at a step:
Member: o-succinylbenzoate synthase (EC 4.2.1.113). Genes: menC (FX981_02572, A0A5C0WJQ2)
  (1R,6R)-6-hydroxy-2-succinyl-cyclohexa-2,4-diene-1-carboxylate = 2-succinylbenzoate + H2O [RHEA:10196]
Member: o-succinylbenzoate--CoA ligase (EC 6.2.1.26). Genes: menE (FX981_02571, A0A5C0WKF3)
  2-succinylbenzoate + ATP + CoA = 2-succinylbenzoyl-CoA + AMP + diphosphate [RHEA:17009]
Member: isochorismate synthase (EC 5.4.4.2). Genes: pchA (FX981_02567, A0A5C0WHW8)
  chorismate = isochorismate [RHEA:18985]
Member: 2-succinyl-5-enolpyruvyl-6-hydroxy-3-cyclohexene-1-carboxylic-acid synthase (EC 2.2.1.9). Genes: menD (FX981_02568, A0A5C0WJV3)
  isochorismate + 2-oxoglutarate + H(+) = 5-enolpyruvoyl-6-hydroxy-2-succinyl-cyclohex-3-ene-1-carboxylate + CO2 [RHEA:25593]
Member: 2-succinyl-6-hydroxy-2,4-cyclohexadiene-1-carboxylate synthase (EC 4.2.99.20). Genes: menH_3 (FX981_02569, A0A5C0WI18)
  5-enolpyruvoyl-6-hydroxy-2-succinyl-cyclohex-3-ene-1-carboxylate = (1R,6R)-6-hydroxy-2-succinyl-cyclohexa-2,4-diene-1-carboxylate + pyruvate [RHEA:25597]
Member: 1,4-dihydroxy-2-naphthoyl-CoA synthase (EC 4.1.3.36). Genes: menB (FX981_02570, A0A0M2EJG6)
  2-succinylbenzoyl-CoA + H(+) = 1,4-dihydroxy-2-naphthoyl-CoA + H2O [RHEA:26562]
